MapMan bin: Protein modification > protein folding > nascent polypeptide chaperone (TF)
Species: Arabidopsis thaliana
Database: MapMan bin assignment (PLAZA 5.0)
Identifier: 18.13.3
Parent bin: Protein modification > protein folding

Genes assigned to this bin (1):
- AT5G55220 (trigger factor type chaperone family protein)
